A KEGG organism pathway
Organism: Providencia hangzhouensis (Prokaryotes > Bacteria > Enterobacteria > Providencia)
Projected from a reference pathway through KEGG orthologs, so not all of it need apply to this organism.

[Reactions]
* Succinate + Quinone => Fumarate + Hydroquinone. Quinone + Succinate <=> Hydroquinone + Fumarate (R02164, EC 1.3.5.1). Catalysed by succinate dehydrogenase flavoprotein subunit: sdhA (PZ638_15270); succinate dehydrogenase iron-sulfur subunit: PZ638_15265; succinate dehydrogenase cytochrome b subunit: sdhC (PZ638_15280); succinate dehydrogenase membrane anchor subunit: sdhD (PZ638_15275); succinate dehydrogenase flavoprotein subunit: frdA (PZ638_17355); succinate dehydrogenase iron-sulfur subunit: PZ638_17360; succinate dehydrogenase subunit C: frdC (PZ638_17365); succinate dehydrogenase subunit D: frdD (PZ638_17370).
* Ubiquinone + NADH + H+ => Ubiquinol + NAD+. Ubiquinone + NADH + H+ + 4 H+ <=> Ubiquinol + NAD+ + 4 H+ (R11945, EC 7.1.1.2). Catalysed by NADH-quinone oxidoreductase subunit A: PZ638_08180; NADH-quinone oxidoreductase subunit B: PZ638_08185; NADH-quinone oxidoreductase subunit E: nuoE (PZ638_08195); NADH-quinone oxidoreductase subunit F: nuoF (PZ638_08200); NADH-quinone oxidoreductase subunit G: nuoG (PZ638_08205); NADH-quinone oxidoreductase subunit H: nuoH (PZ638_08210); NADH-quinone oxidoreductase subunit I: nuoI (PZ638_08215); NADH-quinone oxidoreductase subunit J: nuoJ (PZ638_08220); NADH-quinone oxidoreductase subunit K: nuoK (PZ638_08225); NADH-quinone oxidoreductase subunit L: nuoL (PZ638_08230); NADH-quinone oxidoreductase subunit M: nuoM (PZ638_08235); NADH-quinone oxidoreductase subunit N: nuoN (PZ638_08240); NADH-quinone oxidoreductase subunit C/D: nuoC (PZ638_08190).

[Other genes on the map]
* PZ638_09065: NAD(P)/FAD-dependent oxidoreductase [K03885; EC 1.6.5.9]
* PZ638_12805: FAD-dependent oxidoreductase [K03885; EC 1.6.5.9]
* cyoE (PZ638_03595): heme o synthase [K02257; EC 2.5.1.141]
* PZ638_03600: cytochrome o ubiquinol oxidase subunit IV [K02300]
* PZ638_03605: cytochrome o ubiquinol oxidase subunit III [K02299]
* cyoB (PZ638_03610): cytochrome o ubiquinol oxidase subunit I [K02298; EC 7.1.1.3]
* cyoA (PZ638_03615): cytochrome o ubiquinol oxidase subunit II [K02297; EC 7.1.1.3]
* PZ638_11980: cytochrome ubiquinol oxidase subunit I [K00425; EC 7.1.1.7]
* cydA (PZ638_15240): cytochrome ubiquinol oxidase subunit I [K00425; EC 7.1.1.7]
* cydB (PZ638_11985): cytochrome d ubiquinol oxidase subunit II [K00426; EC 7.1.1.7]
* cydB (PZ638_15235): cytochrome d ubiquinol oxidase subunit II [K00426; EC 7.1.1.7]
* cydX (PZ638_15230): cytochrome bd-I oxidase subunit CydX [K00424; EC 7.1.1.7]
* atpA (PZ638_00185): F0F1 ATP synthase subunit alpha [K02111; EC 7.1.2.2, 7.2.2.1]
* atpD (PZ638_00175): F0F1 ATP synthase subunit beta [K02112; EC 7.1.2.2, 7.2.2.1]
* atpG (PZ638_00180): F0F1 ATP synthase subunit gamma [K02115]
* atpH (PZ638_00190): F0F1 ATP synthase subunit delta [K02113]
* PZ638_00170: F0F1 ATP synthase subunit epsilon [K02114]
* atpB (PZ638_00205): F0F1 ATP synthase subunit A [K02108]
* atpF (PZ638_00195): F0F1 ATP synthase subunit B [K02109]
* atpE (PZ638_00200): F0F1 ATP synthase subunit C [K02110]
* ppa (PZ638_19175): inorganic diphosphatase [K01507; EC 3.6.1.1]
* ppk1 (PZ638_09445): polyphosphate kinase 1 [K00937; EC 2.7.4.1]

Name of this pathway: Oxidative phosphorylation - Providencia hangzhouensis
KEGG pathway phag00190
Class: Metabolism > Energy metabolism

[Modules complete in this genome]
* Fumarate reductase, prokaryotes (M00150)
* Cytochrome bd ubiquinol oxidase (M00153)
* NADH:quinone oxidoreductase, prokaryotes (M00144)
* Succinate dehydrogenase, prokaryotes (M00149)
* Cytochrome o ubiquinol oxidase (M00417)
* F-type ATPase, prokaryotes and chloroplasts (M00157)
